Pathway: Ubiquinone and other terpenoid-quinone biosynthesis - Shewanella halifaxensis
KEGG pathway shl00130
Organism: Shewanella halifaxensis (Prokaryotes > Bacteria > other Gammaproteobacteria > Shewanella)
Derived from the reference map by orthology, which does not show that the pathway is active here.
Class: Metabolism > Metabolism of cofactors and vitamins

Ubiquinone (UQ), also called coenzyme Q, and plastoquinone (PQ) are electron carriers in oxidative phosphorylation and photosynthesis, respectively. The quinoid nucleus of ubiquinone is derived from the shikimate pathway; 4-hydroxybenzoate is directly formed from chorismate in bacteria, while it can be formed from either chorismate or tyrosine in yeast. The following biosynthesis of terpenoid moiety involves reactions of prenylation, decarboxylation, and three hydroxylations alternating with three methylations. The order of these reactions are somewhat different between bacteria and yeast. Phylloquinone (vitamin K1), menaquinone (vitamin K2), and tocopherol (vitamin E) are fat-soluble vitamins. Phylloquinone is a compound present in all photosynthetic plants serving as a cofactor for photosystem I-mediated electron transport. Menaquinone is an obligatory component of the electron-transfer pathway in bacteria.

## Menaquinone biosynthesis, chorismate (+ polyprenyl-PP) => menaquinol (module M00116, complete in this genome)
Step 1: Chorismate <=> Isochorismate (R01717, EC 5.4.4.2). Catalysed by menaquinone-specific isochorismate synthase: Shal_0155.
Step 2: Isochorismate => 2-Succinyl-5-enolpyruvyl-6-hydroxy-3-cyclohexene-1-carboxylate. Isochorismate + 2-Oxoglutarate <=> 2-Succinyl-5-enolpyruvyl-6-hydroxy-3-cyclohexene-1-carboxylate + CO2 (R08165, EC 2.2.1.9). Catalysed by 2-succinyl-5-enolpyruvyl-6-hydroxy-3-cyclohexene-1-carboxylate synthase: Shal_0297.
Step 3: 2-Succinyl-5-enolpyruvyl-6-hydroxy-3-cyclohexene-1-carboxylate => (1R,6R)-6-Hydroxy-2-succinylcyclohexa-2,4-diene-1-carboxylate. 2-Succinyl-5-enolpyruvyl-6-hydroxy-3-cyclohexene-1-carboxylate <=> (1R,6R)-6-Hydroxy-2-succinylcyclohexa-2,4-diene-1-carboxylate + Pyruvate (R08166, EC 4.2.99.20). Catalysed by 2-succinyl-6-hydroxy-2,4-cyclohexadiene-1-carboxylate synthase: Shal_0296.
Step 4: (1R,6R)-6-Hydroxy-2-succinylcyclohexa-2,4-diene-1-carboxylate => 2-Succinylbenzoate. 2-Succinylbenzoate + H2O <=> (1R,6R)-6-Hydroxy-2-succinylcyclohexa-2,4-diene-1-carboxylate (R04031, EC 4.2.1.113). Catalysed by o-succinylbenzoate synthase: Shal_0295.
Step 5: 2-Succinylbenzoate => 2-Succinylbenzoyl-CoA. ATP + 2-Succinylbenzoate + CoA <=> AMP + Diphosphate + 2-Succinylbenzoyl-CoA (R04030, EC 6.2.1.26). Catalysed by o-succinylbenzoate---CoA ligase: Shal_0294.
Step 6: 2-Succinylbenzoyl-CoA <=> 1,4-Dihydroxy-2-naphthoyl-CoA. 2-Succinylbenzoyl-CoA <=> 1,4-Dihydroxy-2-naphthoyl-CoA + H2O (R07263, EC 4.1.3.36). Catalysed by naphthoate synthase: Shal_4273.
Step 7: 1,4-Dihydroxy-2-naphthoyl-CoA => 1,4-Dihydroxy-2-naphthoate. 1,4-Dihydroxy-2-naphthoyl-CoA + H2O <=> 1,4-Dihydroxy-2-naphthoate + CoA (R07262, EC 3.1.2.28). Catalysed by 1,4-dihydroxy-2-naphthoyl-CoA hydrolase: Shal_0727.
Step 8: 1,4-Dihydroxy-2-naphthoate + all-trans-Polyprenyl diphosphate => Demethylmenaquinol. all-trans-Polyprenyl diphosphate + 1,4-Dihydroxy-2-naphthoate <=> Demethylmenaquinol + Diphosphate + CO2 (R10757, EC 2.5.1.74). Catalysed by 1,4-dihydroxy-2-naphthoate polyprenyltransferase: Shal_2898.
Step 9: Demethylmenaquinol => Menaquinol. Demethylmenaquinol + S-Adenosyl-L-methionine <=> Menaquinol + S-Adenosyl-L-homocysteine (R09736, EC 2.1.1.163). Catalysed by demethylmenaquinone methyltransferase / 2-methoxy-6-polyprenyl-1,4-benzoquinol methylase: Shal_3879.

## Ubiquinone biosynthesis, prokaryotes, chorismate (+ polyprenyl-PP) => ubiquinol (module M00117, complete in this genome)
Step 1: Chorismate <=> 4-Hydroxybenzoate. 4-Hydroxybenzoate + Pyruvate <=> Chorismate (R01302, EC 4.1.3.40). Catalysed by chorismate lyase: Shal_0095.
Step 2: 4-Hydroxybenzoate + all-trans-Polyprenyl diphosphate => 4-Hydroxy-3-polyprenylbenzoate. all-trans-Polyprenyl diphosphate + 4-Hydroxybenzoate <=> 4-Hydroxy-3-polyprenylbenzoate + Diphosphate (R05000, EC 2.5.1.39). Catalysed by 4-hydroxybenzoate polyprenyltransferase: Shal_0544.
Step 3: 4-Hydroxy-3-polyprenylbenzoate => 2-Polyprenylphenol. 2-Polyprenylphenol + CO2 <=> 4-Hydroxy-3-polyprenylbenzoate (R04985, EC 4.1.1.98). Catalysed by 4-hydroxy-3-polyprenylbenzoate decarboxylase: Shal_0585; flavin prenyltransferase: Shal_0744.
Step 4: 2-Polyprenylphenol => 2-Polyprenyl-6-hydroxyphenol. 2-Polyprenylphenol + NADPH + H+ + Oxygen <=> 2-Polyprenyl-6-hydroxyphenol + NADP+ + H2O (R08768, EC 1.14.13.240). Catalysed by 2-polyprenylphenol 6-hydroxylase: Shal_3376.
Step 5: 2-Polyprenyl-6-hydroxyphenol => 2-Polyprenyl-6-methoxyphenol. 2-Polyprenyl-6-hydroxyphenol + S-Adenosyl-L-methionine <=> 2-Polyprenyl-6-methoxyphenol + S-Adenosyl-L-homocysteine (R08769, EC 2.1.1.222). Catalysed by 2-polyprenyl-6-hydroxyphenyl methylase / 3-demethylubiquinone-9 3-methyltransferase: Shal_2038.
Step 6: 2-Polyprenyl-6-methoxyphenol => 2-Methoxy-6-all-trans-polyprenyl-1,4-benzoquinol. 2-Polyprenyl-6-methoxyphenol + Oxygen <=> 2-Methoxy-6-all-trans-polyprenyl-1,4-benzoquinol + H2O (R12658, EC 1.14.13.-). Catalysed by 2-octaprenyl-6-methoxyphenol hydroxylase: Shal_3377.
Step 7: 2-Methoxy-6-all-trans-polyprenyl-1,4-benzoquinol => 5-Methoxy-2-methyl-3-(all-trans-polyprenyl)benzene-1,4-diol. S-Adenosyl-L-methionine + 2-Methoxy-6-all-trans-polyprenyl-1,4-benzoquinol <=> S-Adenosyl-L-homocysteine + 5-Methoxy-2-methyl-3-(all-trans-polyprenyl)benzene-1,4-diol (R09737, EC 2.1.1.201). Catalysed by demethylmenaquinone methyltransferase / 2-methoxy-6-polyprenyl-1,4-benzoquinol methylase: Shal_3879.
Step 8: 5-Methoxy-2-methyl-3-(all-trans-polyprenyl)benzene-1,4-diol => 3-Demethylubiquinol. 5-Methoxy-2-methyl-3-(all-trans-polyprenyl)benzene-1,4-diol + Reduced acceptor + Oxygen <=> 3-Demethylubiquinol + Acceptor + H2O (R12067, EC 1.14.99.60). Catalysed by 3-demethoxyubiquinol 3-hydroxylase: Shal_3220.
Step 9: 3-Demethylubiquinol => Ubiquinol. S-Adenosyl-L-methionine + 3-Demethylubiquinol <=> S-Adenosyl-L-homocysteine + Ubiquinol (R12657, EC 2.1.1.64). Catalysed by 2-polyprenyl-6-hydroxyphenyl methylase / 3-demethylubiquinone-9 3-methyltransferase: Shal_2038.

## Further reactions
  Links 2-Polyprenyl-3-methyl-6-methoxy-1,4-benzoquinone and 2-Polyprenyl-3-methyl-5-hydroxy-6-methoxy-1,4-benzoquinone. 2-Polyprenyl-3-methyl-6-methoxy-1,4-benzoquinone + Reduced acceptor + Oxygen <=> 2-Polyprenyl-3-methyl-5-hydroxy-6-methoxy-1,4-benzoquinone + Acceptor + H2O (R08775, EC 1.14.13.-). Catalysed by 3-demethoxyubiquinol 3-hydroxylase: Shal_3220.
  3-(4-Hydroxyphenyl)pyruvate => Homogentisate. 3-(4-Hydroxyphenyl)pyruvate + Oxygen <=> Homogentisate + CO2 (R02521, EC 1.13.11.27). Catalysed by 4-hydroxyphenylpyruvate dioxygenase: Shal_2410, Shal_2415.
  2-Polyprenyl-6-methoxyphenol + Oxygen <=> 2-Polyprenyl-6-methoxy-1,4-benzoquinone + H2O (R08773, EC 1.14.13.-). Catalysed by 2-octaprenyl-6-methoxyphenol hydroxylase: Shal_3377.
  2-Polyprenyl-6-methoxy-1,4-benzoquinone + S-Adenosyl-L-methionine <=> 2-Polyprenyl-3-methyl-6-methoxy-1,4-benzoquinone + S-Adenosyl-L-homocysteine (R08774). Catalysed by demethylmenaquinone methyltransferase / 2-methoxy-6-polyprenyl-1,4-benzoquinol methylase: Shal_3879.

## Compounds on the reference map, across all species
L-Tyrosine; 4-Hydroxybenzoate; p-Coumaroyl-CoA; Chorismate; Geranyl diphosphate; Geranylgeranyl diphosphate; Ubiquinone; trans-Cinnamate; Homogentisate; 4-Coumarate; Menaquinone; Isochorismate; 3-(4-Hydroxyphenyl)pyruvate; all-trans-Hexaprenyl diphosphate; Ubiquinone-9; Phylloquinone; alpha-Tocopherol; gamma-Tocopherol; 2-Succinylbenzoate; 4-Hydroxybenzoyl-CoA; 2-Succinylbenzoyl-CoA; Phylloquinol; 1,4-Dihydroxy-2-naphthoate; 3-(4-Hydroxyphenyl)lactate; 3-Nonaprenyl-4-hydroxybenzoate; 4-(beta-D-Glucosyloxy)benzoate; all-trans-Nonaprenyl diphosphate; all-trans-Octaprenyl diphosphate; 3-Hexaprenyl-4,5-dihydroxybenzoate; 3-Hexaprenyl-4-hydroxy-5-methoxybenzoate; Phytyl diphosphate; 2-Hexaprenyl-6-methoxyphenol; 2-Hexaprenyl-6-methoxy-1,4-benzoquinone; 2-Hexaprenyl-3-methyl-6-methoxy-1,4-benzoquinone; 2-Hexaprenyl-3-methyl-5-hydroxy-6-methoxy-1,4-benzoquinone; 2-Polyprenylphenol; 3-Octaprenyl-4-hydroxybenzoate; 2-Octaprenylphenol; 2-Octaprenyl-6-hydroxyphenol; 2-Octaprenyl-6-methoxyphenol; 2-Octaprenyl-6-methoxy-1,4-benzoquinone; 2-Octaprenyl-3-methyl-6-methoxy-1,4-benzoquinone; 2-Octaprenyl-3-methyl-5-hydroxy-6-methoxy-1,4-benzoquinone; (1R,6R)-6-Hydroxy-2-succinylcyclohexa-2,4-diene-1-carboxylate; 2-Demethylmenaquinone; Menaquinol; all-trans-Polyprenyl diphosphate; 4-Hydroxy-3-polyprenylbenzoate; Vitamin K1 epoxide; Spirodilactone; Geranylhydroquinone; 2-Phytyl-1,4-naphthoquinone; 3-Hexaprenyl-4-hydroxybenzoate; delta-Tocopherol; beta-Tocopherol; alpha-Tocotrienol; beta-Tocotrienol; gamma-Tocotrienol; delta-Tocotrienol; 1,4-Dihydroxy-2-naphthoyl-CoA; 2-Methyl-6-phytylquinol; 2,3-Dimethyl-5-phytylquinol; 2-Succinyl-5-enolpyruvyl-6-hydroxy-3-cyclohexene-1-carboxylate; Plastoquinol-9; Futalosine; Dehypoxanthine futalosine; Cyclic dehypoxanthine futalosine; 1,4-Dihydroxy-6-naphthoate; Shikonin; all-trans-Decaprenyl diphosphate; 2-Polyprenyl-6-hydroxyphenol; 2-Polyprenyl-6-methoxyphenol; 3,4-Dihydroxy-5-polyprenylbenzoate; 3-Methoxy-4-hydroxy-5-polyprenylbenzoate; 2-Polyprenyl-6-methoxy-1,4-benzoquinone; 2-Polyprenyl-3-methyl-6-methoxy-1,4-benzoquinone; 2-Polyprenyl-3-methyl-5-hydroxy-6-methoxy-1,4-benzoquinone; Ubiquinone-6; Ubiquinone-8; 2-Methyl-6-solanyl-1,4-benzoquinol; Geranyl-hydroxybenzoate; 3''-Hydroxy-geranylhydroquinone; Deoxyshikonin; Dihydroechinofuran; Dihydroshikonofuran; 2,3-Epoxymenaquinone; 6-Geranylgeranyl-2-methylbenzene-1,4-diol; 6-Geranylgeranyl-2,3-dimethylbenzene-1,4-diol; 3-[(1-Carboxyvinyl)oxy]benzoate; 6-Amino-6-deoxyfutalosine

## Modules complete in this genome
  Menaquinone biosynthesis, chorismate (+ polyprenyl-PP) => menaquinol (M00116)
  Ubiquinone biosynthesis, prokaryotes, chorismate (+ polyprenyl-PP) => ubiquinol (M00117)
  Ubiquinone biosynthesis, O2-independent, prokaryotes, chorismate (+ polyprenyl-PP) => ubiquinol (M00989)
